Organism: Glycine max
Source: MapMan bin assignment (PLAZA 5.0)

Genes assigned to this bin (4):
- LOC100818144 (plastidal glycolate/glycerate translocator 1, chloroplastic)
- LOC100779994 (plastidal glycolate/glycerate translocator 1, chloroplastic)
- LOC100807656 (plastidal glycolate/glycerate translocator 1, chloroplastic)
- LOC100775540 (plastidal glycolate/glycerate translocator 1, chloroplastic)

MapMan bin: Photosynthesis > photorespiration > glycerate:glycolate transporter
Identifier: 1.3.8
Parent bin: Photosynthesis > photorespiration
